Cell cycle organisation > mitosis and meiosis > chromosome segregation > kinetochore proteins > NDC80 outer kinetochore complex > component SPC25
Olea europaea, MapMan bin assignment (PLAZA 5.0)

Identifier: 13.3.2.3.2.3
Parent bin: Cell cycle organisation > mitosis and meiosis > chromosome segregation > kinetochore proteins > NDC80 outer kinetochore complex

Genes assigned to this bin (1):
- Oeu001681.1
